A KEGG organism pathway
Organism: Planococcus plakortidis (Prokaryotes > Bacteria > Bacilli > Planococcus)
Derived from the reference map by orthology, which does not show that the pathway is active here.

Genes
BBI15_04570: endonuclease III [K10773; EC 3.2.2.-, 4.2.99.18]
BBI15_08485: uracil-DNA glycosylase [K03648; EC 3.2.2.27]
BBI15_00610: A/G-specific adenine glycosylase [K03575; EC 3.2.2.31]
BBI15_14215: 3-methyladenine DNA glycosylase [K03652; EC 3.2.2.21]
BBI15_02330: DNA-formamidopyrimidine glycosylase [K10563; EC 3.2.2.23, 4.2.99.18]
BBI15_14900: DNA-3-methyladenine glycosylase [K01247; EC 3.2.2.21]
BBI15_11275: 3-methyladenine DNA glycosylase [K01246; EC 3.2.2.20]
BBI15_14135: uracil-DNA glycosylase [K21929; EC 3.2.2.27]
BBI15_09710: exodeoxyribonuclease III [K01142; EC 3.1.11.2]
BBI15_03200: deoxyribonuclease IV [K01151; EC 3.1.21.2]
BBI15_02325: DNA polymerase I [K02335; EC 2.7.7.7]
BBI15_02835: single-stranded-DNA-specific exonuclease RecJ [K07462; EC 3.1.-.-]
ligA (BBI15_00375): DNA ligase (NAD(+)) LigA [K01972; EC 6.5.1.2]

Name of this pathway: Base excision repair - Planococcus plakortidis
KEGG pathway ppla03410
Class: Genetic Information Processing > Replication and repair
